A KEGG organism pathway
Organism: Pseudomonas germanica (Prokaryotes > Bacteria > other Gammaproteobacteria > Pseudomonas)
The steps and any description are KEGG's general ones. This genome's genes are matched to them by orthology.
Only part of this genome's gene assignments is listed here.

Reaction sequence 1 (genes listed for only part of it):
(1) Malonyl-[acyl-carrier protein] => Malonyl-[acp] methyl ester. S-Adenosyl-L-methionine + Malonyl-[acyl-carrier protein] <=> S-Adenosyl-L-homocysteine + Malonyl-[acp] methyl ester (R09543, EC 2.1.1.197). Catalysed by malonyl-CoA O-methyltransferase: bioC (J0G10_28240).
(2) Malonyl-[acp] methyl ester => 3-Ketoglutaryl-[acp] methyl ester. Reaction R10115.
(3) 3-Ketoglutaryl-[acp] methyl ester => 3-Hydroxyglutaryl-[acp] methyl ester. 3-Ketoglutaryl-[acp] methyl ester + NADPH + H+ <=> 3-Hydroxyglutaryl-[acp] methyl ester + NADP+ (R10116, EC 1.1.1.100). Catalysed by 3-oxoacyl-[acyl-carrier protein] reductase: fabG (J0G10_03175), J0G10_04400, J0G10_15845.
(4) 3-Hydroxyglutaryl-[acp] methyl ester => Enoylglutaryl-[acp] methyl ester. 3-Hydroxyglutaryl-[acp] methyl ester <=> Enoylglutaryl-[acp] methyl ester + H2O (R10117, EC 4.2.1.59). Catalysed by 3-hydroxyacyl-[acyl-carrier-protein] dehydratase: fabZ (J0G10_06835).
(5) Enoylglutaryl-[acp] methyl ester => Glutaryl-[acp] methyl ester. Reaction R10118.
(6) Glutaryl-[acp] methyl ester => 3-Ketopimeloyl-[acp] methyl ester. Reaction R10119.
(7) 3-Ketopimeloyl-[acp] methyl ester => 3-Hydroxypimeloyl-[acp] methyl ester. 3-Ketopimeloyl-[acp] methyl ester + NADPH + H+ <=> 3-Hydroxypimeloyl-[acp] methyl ester + NADP+ (R10120, EC 1.1.1.100). Catalysed by 3-oxoacyl-[acyl-carrier protein] reductase: fabG, J0G10_04400, J0G10_15845.
(8) 3-Hydroxypimeloyl-[acp] methyl ester => Enoylpimeloyl-[acp] methyl ester. 3-Hydroxypimeloyl-[acp] methyl ester <=> Enoylpimeloyl-[acp] methyl ester + H2O (R10121, EC 4.2.1.59). Catalysed by 3-hydroxyacyl-[acyl-carrier-protein] dehydratase: fabZ.
(9) Enoylpimeloyl-[acp] methyl ester => Pimeloyl-[acyl-carrier protein] methyl ester. Reaction R10122.
(10) Pimeloyl-[acyl-carrier protein] methyl ester => Pimeloyl-[acyl-carrier protein]. Pimeloyl-[acyl-carrier protein] methyl ester + H2O <=> Pimeloyl-[acyl-carrier protein] + Methanol (R09725, EC 3.1.1.85). Catalysed by pimeloyl-[acyl-carrier protein] methyl ester esterase: J0G10_28245.

Reaction sequence 2 (genes listed for only part of it):
(1) Pimeloyl-[acyl-carrier protein] => 8-Amino-7-oxononanoate. Pimeloyl-[acyl-carrier protein] + L-Alanine <=> 8-Amino-7-oxononanoate + Acyl-carrier protein + CO2 (R10124, EC 2.3.1.47). Catalysed by 8-amino-7-oxononanoate synthase: bioF (J0G10_28250).
(2) New starting compound: Pimeloyl-CoA => 8-Amino-7-oxononanoate. Pimeloyl-CoA + L-Alanine <=> 8-Amino-7-oxononanoate + CoA + CO2 (R03210, EC 2.3.1.47). Catalysed by 8-amino-7-oxononanoate synthase: bioF.
(3) 8-Amino-7-oxononanoate => 7,8-Diaminononanoate. Reaction R03231.
(4) 7,8-Diaminononanoate => Dethiobiotin. ATP + 7,8-Diaminononanoate + CO2 <=> ADP + Orthophosphate + Dethiobiotin (R03182, EC 6.3.3.3). Catalysed by dethiobiotin synthetase: bioD (J0G10_28235).
(5) Dethiobiotin => Biotin. Dethiobiotin + Sulfur donor + 2 S-Adenosyl-L-methionine + 2 e- + 2 H+ <=> Biotin + 2 L-Methionine + 2 5'-Deoxyadenosine (R01078, EC 2.8.1.6). Catalysed by biotin synthase: bioB (J0G10_28255).

Further reactions:
- 8-Amino-7-(carboxyamino)nonanoate => Dethiobiotin. 8-Amino-7-(carboxyamino)nonanoate + ATP <=> Dethiobiotin + ADP + Orthophosphate (R12934, EC 6.3.3.3). Catalysed by dethiobiotin synthetase: bioD.
- Biotin => Biotinyl-5'-AMP. ATP + Biotin <=> Diphosphate + Biotinyl-5'-AMP (R01074, EC 6.3.4.15). Catalysed by BirA family transcriptional regulator, biotin operon repressor / biotin---[acetyl-CoA-carboxylase] ligase: birA (J0G10_27835).
- Biotinyl-5'-AMP => Holo-[carboxylase]. Biotinyl-5'-AMP + Apo-[carboxylase] <=> AMP + Holo-[carboxylase] (R05145, EC 6.3.4.15). Catalysed by BirA family transcriptional regulator, biotin operon repressor / biotin---[acetyl-CoA-carboxylase] ligase: birA.

The pathway described above: Biotin metabolism - Pseudomonas germanica
KEGG pathway pgf00780
Class: Metabolism > Metabolism of cofactors and vitamins

Biotin (vitamin H or vitamin B7) is the essential cofactor of biotin-dependent carboxylases, such as pyruvate carboxylase and acetyl-CoA carboxylase. Mammals cannot synthesize biotin, while in bacteria, fungi, and plants it is synthesized from pimelate thioester through different pathways. In E. coli and many organisms, pimelate thioester is derived from malonyl-ACP. The pathway starts with the methylation to malonyl-ACP methyl ester, followed by the fatty acid chain elongation cycle to form pimeloyl-ACP methyl ester, which is then demethylated to form pimeloyl-ACP. Pimeloyl-ACP is converted to biotin through the final four steps in the biotin bicyclic ring assembly, which are conserved among biotin-producing organisms. In B. subtilis, biotin is derived from pimeloyl-ACP formed by oxidative cleavage of long-chain acyl-ACPs. Some bacteria synthesize biotin from pimeloyl-CoA derived from pimelate. Biotin is covalently attached to biotin-dependent carboxylase by biotin protein ligase, also known as holocarboxylase synthase in mammals, to form an active holocarboxylase. After degradation of the biotinylated carboxylase into biocytin, it is further degraded by biotinidase to release free biotin, which is recycled in holocarboxylase synthesis. Biotin is catabolized by beta-oxidation of the valeric acid side chain or oxidation of sulfur in the heterocyclic ring.

Modules complete in this genome:
- Biotin biosynthesis, pimeloyl-ACP/CoA => biotin (M00123)
- Pimeloyl-ACP biosynthesis, BioC-BioH pathway, malonyl-ACP => pimeloyl-ACP (M00572)
